Organism: Mucor saturninus. Proteins placed by automatic annotation (unreviewed entries).

Sub-pathway: CTP from cytidine
Step 1 of 3: uridine/cytidine kinase (EC 2.7.1.48). Genes: INT47_003752 (A0A8H7R8H3)
  uridine + ATP = UMP + ADP + H(+) [RHEA:16825]
  cytidine + ATP = CMP + ADP + H(+) [RHEA:24674]

Pathway: CTP biosynthesis via salvage pathway (pyrimidine metabolism) in Mucor saturninus.
